Leucopelargonidin and leucocyanidin biosynthesis

Organism: Glycine soja
Source: Plant Reactome R-GSO-1119415

Inferred computationally, by protein orthology, from the curated rice pathway; names of forms and residue numbers follow that pathway's proteins.

Parent pathway: Secondary metabolism

Steps (the source gives no order):

Reaction 1: dihydrokaempferol + NADPH + H+ + O2 -> dihydroquercetin + NADP+ + H2O
Inputs: dihydrokaempferol + NADPH + H+ + O2
Outputs: dihydroquercetin + NADP+ + H2O
Location: cytosol
Catalyst: Homologues of flavonoid-3-hydroxylase (LOC_OS10G16974.1), flavonoid 3'-monooxygenase activity (EC 1.14.14.82)
Where:
  dihydroquercetin = (+)-taxifolin
  Homologues of flavonoid-3-hydroxylase (LOC_OS10G16974.1) = any of LOC114392946, LOC114416612, LOC114411813, LOC114411812, LOC114411811

Reaction 2: eriodictyol+O2+alpha-ketoglutarate->dihydroquercetin+CO2+succinate
Inputs: eriodictyol + O2 + 2OG
Outputs: dihydroquercetin + CO2 + SUCCA
Location: cytosol
Catalyst: Homologues of Flavanone-3-hydroxylase, putative (LOC_Os04g56700.1), flavanone 3-dioxygenase activity (EC 1.14.11.9)
Where:
  2OG = 2-oxoglutarate(2-)
  SUCCA = succinate(2-)
  Homologues of Flavanone-3-hydroxylase, putative (LOC_Os04g56700.1) = any of LOC114390422, LOC114381549, LOC114390425, LOC114390424, LOC114405690

Participating genes (10): LOC114381549, LOC114390422, LOC114390424, LOC114390425, LOC114392946, LOC114405690, LOC114411811, LOC114411812, LOC114411813, LOC114416612